AGORA2 Eubacterium limosum ERR2221373: Glycerophospholipid metabolism (part 2 of 2)
Organism: Eubacterium limosum ERR2221373
164 reactions and 31 genes.

reaction | equation | compartment | EC | gene rule | PMID
isotetradecanoyl-1-acylglycerol-3-phosphate O-acyltransferase | 1-isotetradecanoyl-sn-glycerol 3-phosphate (12-methyl-tridecanoyl, iso-C14) + fa1coa,Iso-C14:0 CoA Isotetradecanoyl-CoA => CoA + H+ + 1,2-diisotetradecanoyl-sn-glycerol 3-phosphate (12-methyl-tridecanoyl, iso-C14) | cytosol | 2.3.1.51 | ERR2221373.contigs.RAST.CDS.1373 or ERR2221373.contigs.RAST.CDS.966 | -
isotetradecanoyl-phosphatidate cytidylyltransferase | CTP + H+ + 1,2-diisotetradecanoyl-sn-glycerol 3-phosphate (12-methyl-tridecanoyl, iso-C14) => CDP-1,2-diisotetradecanoylglycerol (12-methyl-tridecanoyl, iso-C14) + Diphosphate | cytosol | 2.7.7.41 | ERR2221373.contigs.RAST.CDS.1435 | -
isotetradecanoyl-CDPdiacylglycerolsn-glycerol-3-phosphate 3-phosphatidyltransferase | CDP-1,2-diisotetradecanoylglycerol (12-methyl-tridecanoyl, iso-C14) + Glycerol 3-phosphate => CMP + H+ + Phosphatidylglycerophosphate (12-methyltridecanoyl, iso-C14) | cytosol | 2.7.8.5 | ERR2221373.contigs.RAST.CDS.2459 or ERR2221373.contigs.RAST.CDS.1143 | -
isotetradecanoyl-Phosphatidylglycerophosphate phosphohydrolase | H2O + Phosphatidylglycerophosphate (12-methyltridecanoyl, iso-C14) => Phosphatidylglycerol (12-methyltridecanoyl, iso-C14) + phosphate | cytosol | 3.1.3.27 | ERR2221373.contigs.RAST.CDS.1410 | -
isopentadecanoyl-glycerol-3-phosphate O-acyltransferase | Glycerol 3-phosphate + H+ + fa3coa,Iso-C15:0 CoA Isopentadecanoyl-CoA => 1-isopentadecanoyl-sn-glycerol 3-phosphate (13-methyl-tetradecanoyl, iso-C15) + CoA | cytosol | 2.3.1.15 | ERR2221373.contigs.RAST.CDS.2447 and ERR2221373.contigs.RAST.CDS.3530 | -
isopentadecanoyl-1-acylglycerol-3-phosphate O-acyltransferase | 1-isopentadecanoyl-sn-glycerol 3-phosphate (13-methyl-tetradecanoyl, iso-C15) + fa3coa,Iso-C15:0 CoA Isopentadecanoyl-CoA => CoA + H+ + 1,2-diisopentadecanoyl-sn-glycerol 3-phosphate (13-methyl-tetradecanoyl, iso-C15) | cytosol | 2.3.1.51 | ERR2221373.contigs.RAST.CDS.1373 or ERR2221373.contigs.RAST.CDS.966 | -
isopentadecanoyl-phosphatidate cytidylyltransferase | CTP + H+ + 1,2-diisopentadecanoyl-sn-glycerol 3-phosphate (13-methyl-tetradecanoyl, iso-C15) => CDP-1,2-diisopentadecanoylglycerol (13-methyl-tetradecanoyl, iso-C15) + Diphosphate | cytosol | 2.7.7.41 | ERR2221373.contigs.RAST.CDS.1435 | -
isopentadecanoyl-CDPdiacylglycerolsn-glycerol-3-phosphate 3-phosphatidyltransferase | CDP-1,2-diisopentadecanoylglycerol (13-methyl-tetradecanoyl, iso-C15) + Glycerol 3-phosphate => CMP + H+ + Phosphatidylglycerophosphate (13-methyltetradecanoyl, iso-C15) | cytosol | 2.7.8.5 | ERR2221373.contigs.RAST.CDS.2459 or ERR2221373.contigs.RAST.CDS.1143 | -
isopentadecanoyl-Phosphatidylglycerophosphate phosphohydrolase | H2O + Phosphatidylglycerophosphate (13-methyltetradecanoyl, iso-C15) => Phosphatidylglycerol (13-methyltetradecanoyl, iso-C15) + phosphate | cytosol | 3.1.3.27 | ERR2221373.contigs.RAST.CDS.1410 | -
isohexadecanoyl-glycerol-3-phosphate O-acyltransferase | Glycerol 3-phosphate + H+ + fa6coa,Iso-C16:0 CoA Isohexadecanoyl-CoA => 1-isohexadecanoyl-sn-glycerol 3-phosphate (14-methyl-pentadecanoyl, iso-C16) + CoA | cytosol | 2.3.1.15 | ERR2221373.contigs.RAST.CDS.2447 and ERR2221373.contigs.RAST.CDS.3530 | -
isohexadecanoyl-1-acylglycerol-3-phosphate O-acyltransferase | 1-isohexadecanoyl-sn-glycerol 3-phosphate (14-methyl-pentadecanoyl, iso-C16) + fa6coa,Iso-C16:0 CoA Isohexadecanoyl-CoA => CoA + H+ + 1,2-diisohexadecanoyl-sn-glycerol 3-phosphate (14-methyl-pentadecanoyl, iso-C16) | cytosol | 2.3.1.51 | ERR2221373.contigs.RAST.CDS.1373 or ERR2221373.contigs.RAST.CDS.966 | -
isohexadecanoyl-phosphatidate cytidylyltransferase | CTP + H+ + 1,2-diisohexadecanoyl-sn-glycerol 3-phosphate (14-methyl-pentadecanoyl, iso-C16) => CDP-1,2-diisohexadecanoylglycerol (14-methyl-pentadecanoyl, iso-C16) + Diphosphate | cytosol | 2.7.7.41 | ERR2221373.contigs.RAST.CDS.1435 | -
isohexadecanoyl-CDPdiacylglycerolsn-glycerol-3-phosphate 3-phosphatidyltransferase | CDP-1,2-diisohexadecanoylglycerol (14-methyl-pentadecanoyl, iso-C16) + Glycerol 3-phosphate => CMP + H+ + Phosphatidylglycerophosphate (14-methylpentadecanoyl, iso-C16) | cytosol | 2.7.8.5 | ERR2221373.contigs.RAST.CDS.2459 or ERR2221373.contigs.RAST.CDS.1143 | -
isohexadecanoyl-Phosphatidylglycerophosphate phosphohydrolase | H2O + Phosphatidylglycerophosphate (14-methylpentadecanoyl, iso-C16) => Phosphatidylglycerol (14-methylpentadecanoyl, iso-C16) + phosphate | cytosol | 3.1.3.27 | ERR2221373.contigs.RAST.CDS.1410 | -
isoheptadecanoyl-glycerol-3-phosphate O-acyltransferase | Glycerol 3-phosphate + fa11coa, Iso-C17:0 CoA Isoheptadecanoyl-CoA => 1-isoheptadecanoyl-sn-glycerol 3-phosphate (15-methyl-hexadecanoyl, iso-C17) + CoA | cytosol | 2.3.1.15 | ERR2221373.contigs.RAST.CDS.2447 and ERR2221373.contigs.RAST.CDS.3530 | -
isoheptadecanoyl-1-acylglycerol-3-phosphate O-acyltransferase | 1-isoheptadecanoyl-sn-glycerol 3-phosphate (15-methyl-hexadecanoyl, iso-C17) + fa11coa, Iso-C17:0 CoA Isoheptadecanoyl-CoA => CoA + 1,2-diisoheptadecanoyl-sn-glycerol 3-phosphate (15-methyl-hexadecanoyl, iso-C17) | cytosol | 2.3.1.51 | ERR2221373.contigs.RAST.CDS.966 or ERR2221373.contigs.RAST.CDS.1373 | -
isoheptadecanoyl-phosphatidate cytidylyltransferase | CTP + H+ + 1,2-diisoheptadecanoyl-sn-glycerol 3-phosphate (15-methyl-hexadecanoyl, iso-C17) => CDP-1,2-diisoheptadecanoylglycerol (15-methyl-hexadecanoyl, iso-C17) + Diphosphate | cytosol | 2.7.7.41 | ERR2221373.contigs.RAST.CDS.1435 | -
isoheptadecanoyl-CDPdiacylglycerolsn-glycerol-3-phosphate 3-phosphatidyltransferase | CDP-1,2-diisoheptadecanoylglycerol (15-methyl-hexadecanoyl, iso-C17) + Glycerol 3-phosphate => CMP + H+ + Phosphatidylglycerophosphate (15-methyl-hexadecanoyl, iso-C17) | cytosol | 2.7.8.5 | ERR2221373.contigs.RAST.CDS.1143 or ERR2221373.contigs.RAST.CDS.2459 | -
isoheptadecanoyl-Phosphatidylglycerophosphate phosphohydrolase | H2O + Phosphatidylglycerophosphate (15-methyl-hexadecanoyl, iso-C17) => Phosphatidylglycerol (15-methyl-hexadecanoyl, iso-C17) + phosphate | cytosol | 3.1.3.27 | ERR2221373.contigs.RAST.CDS.1410 | -
isoheptadecanoyl-CDPdiacylglycerol-serine O-phosphatidyltransferase | CDP-1,2-diisoheptadecanoylglycerol (15-methyl-hexadecanoyl, iso-C17) + L-serine => CMP + H+ + Phosphatidylserine (15-methyl-hexadecanoyl, iso-C17) | cytosol | 2.7.8.8 | - | -
isoheptadecanoyl-phosphatidylserine decarboxylase | H+ + Phosphatidylserine (15-methyl-hexadecanoyl, iso-C17) => CO2 + Phosphatidylethanolamine (15-methyl-hexadecanoyl, iso-C17) | cytosol | 4.1.1.65 | - | -
glycerol-3-phosphate cytidylyltransferase | CTP + Glycerol 3-phosphate + H+ => CDPglycerol + Diphosphate | cytosol | 2.7.7.39 | - | -
glycerol-3-phosphate dehydrogenase (NADP) | Glycerol 3-phosphate + NADP+ => Dihydroxyacetone phosphate + H+ + NADPH | cytosol | 1.1.1.94 | ERR2221373.contigs.RAST.CDS.2381 or ERR2221373.contigs.RAST.CDS.2032 | -
anteisopentadecanoyl-UDP-glucosyltransferase (monoglucosyl) | 1,2-Dianteisopentadecanoyl-sn-glycerol + UDPglucose <=> H+ + Monoglucosyl-1,2 dianteisopentadecanoylglycerol + UDP | cytosol | - | ERR2221373.contigs.RAST.CDS.1908 | -
anteisopentadecanoyl-UDP-glucosyltransferase (diglucosyl) | Monoglucosyl-1,2 dianteisopentadecanoylglycerol + UDPglucose <=> Diglucosyl-1,2 dianteisopentadecanoylglycerol + H+ + UDP | cytosol | - | ERR2221373.contigs.RAST.CDS.1908 | -
apolipoprotein N acyl transferase | Acetyl-CoA + H2O + 2,3,4,5-Tetrahydrodipicolinate <=> N Acetyl L 2 amino 6 oxopimelate + CoA | cytosol | 2.3.1.- | ERR2221373.contigs.RAST.CDS.2148 | -
diacylglycerol kinase (n-C12:0) | 1,2-Diacyl-sn-glycerol (didodecanoyl, n-C12:0) + ATP => ADP + H+ + 1,2-didodecanoyl-sn-glycerol 3-phosphate | cytosol | 2.7.1.107 | ERR2221373.contigs.RAST.CDS.3485 | -
diacylglycerol kinase (n-C14:0) | 1,2-Diacyl-sn-glycerol (ditetradecanoyl, n-C14:0) + ATP => ADP + H+ + 1,2-ditetradecanoyl-sn-glycerol 3-phosphate | cytosol | 2.7.1.107 | ERR2221373.contigs.RAST.CDS.3485 | -
diacylglycerol kinase (n-C14:1) | 1,2-Diacyl-sn-glycerol (ditetradec-7-enoyl, n-C14:1) + ATP => ADP + H+ + 1,2-ditetradec-7-enoyl-sn-glycerol 3-phosphate | cytosol | 2.7.1.107 | ERR2221373.contigs.RAST.CDS.3485 | -
diacylglycerol kinase (n-C16:0) | 1,2-Diacyl-sn-glycerol (dihexadecanoyl, n-C16:0) + ATP => ADP + H+ + 1,2-dihexadecanoyl-sn-glycerol 3-phosphate | cytosol | 2.7.1.107 | ERR2221373.contigs.RAST.CDS.3485 | -
diacylglycerol kinase (n-C16:1) | 1,2-Diacyl-sn-glycerol (dihexadec-9-enoyl, n-C16:1) + ATP => ADP + H+ + 1,2-dihexadec-9-enoyl-sn-glycerol 3-phosphate | cytosol | 2.7.1.107 | ERR2221373.contigs.RAST.CDS.3485 | -
diacylglycerol kinase (n-C18:0) | 1,2-Diacyl-sn-glycerol (dioctadecanoyl, n-C18:0) + ATP => ADP + H+ + 1,2-dioctadecanoyl-sn-glycerol 3-phosphate | cytosol | 2.7.1.107 | ERR2221373.contigs.RAST.CDS.3485 | -
diacylglycerol kinase (n-C18:1) | 1,2-Diacyl-sn-glycerol (dioctadec-11-enoyl, n-C18:1) + ATP => ADP + H+ + 1,2-dioctadec-11-enoyl-sn-glycerol 3-phosphate | cytosol | 2.7.1.107 | ERR2221373.contigs.RAST.CDS.3485 | -
Glycerophosphodiester Phosphodiesterase (Glycerophosphocholine) | sn-Glycero-3-phosphocholine + H2O => Choline + Glycerol 3-phosphate + H+ | cytosol | 3.1.4.2, 3.1.4.46 | ERR2221373.contigs.RAST.CDS.764 or ERR2221373.contigs.RAST.CDS.3067 or ERR2221373.contigs.RAST.CDS.1302 | -
anteisoheptadecanoyl-Diacylglycerol kinase | 1,2-Dianteisoheptadecanoyl-sn-glycerol + ATP => ADP + H+ + 1,2-dianteisoheptadecanoyl-sn-glycerol 3-phosphate (14-methyl-hexadecanoyl, anteiso-C17) | cytosol | 2.7.1.107 | ERR2221373.contigs.RAST.CDS.3485 | -
anteisopentadecanoyl-Diacylglycerol kinase | 1,2-Dianteisopentadecanoyl-sn-glycerol + ATP => ADP + H+ + 1,2-dianteisopentadecanoyl-sn-glycerol 3-phosphate (12-methyl-tetradecanoyl, anteiso-C15) | cytosol | 2.7.1.107 | ERR2221373.contigs.RAST.CDS.3485 | -
isoheptadecanoyl-Diacylglycerol kinase | 1,2-Diisoheptadecanoyl-sn-glycerol + ATP => ADP + H+ + 1,2-diisoheptadecanoyl-sn-glycerol 3-phosphate (15-methyl-hexadecanoyl, iso-C17) | cytosol | 2.7.1.107 | ERR2221373.contigs.RAST.CDS.3485 | -
isohexadecanoyl-Diacylglycerol kinase | 1,2-Diisohexadecanoyl-sn-glycerol + ATP => ADP + H+ + 1,2-diisohexadecanoyl-sn-glycerol 3-phosphate (14-methyl-pentadecanoyl, iso-C16) | cytosol | 2.7.1.107 | ERR2221373.contigs.RAST.CDS.3485 | -
isopentadecanoyl-Diacylglycerol kinase | 1,2-Diisopentadecanoyl-sn-glycerol + ATP => ADP + H+ + 1,2-diisopentadecanoyl-sn-glycerol 3-phosphate (13-methyl-tetradecanoyl, iso-C15) | cytosol | 2.7.1.107 | ERR2221373.contigs.RAST.CDS.3485 | -
isotetradecanoyl-Diacylglycerol kinase | 1,2-Diisotetradecanoyl-sn-glycerol + ATP => ADP + H+ + 1,2-diisotetradecanoyl-sn-glycerol 3-phosphate (12-methyl-tridecanoyl, iso-C14) | cytosol | 2.7.1.107 | ERR2221373.contigs.RAST.CDS.3485 | -
Lysophospholipase L1 (2-acylglycerophosphoethanolamine, n-C12:0) | 1-Acyl-sn-glycero-3-phosphoethanolamine (n-C12:0) + H2O => laurate + sn-Glycero-3-phosphoethanolamine + H+ | cytosol | 3.1.1.5 | ERR2221373.contigs.RAST.CDS.3073 or ERR2221373.contigs.RAST.CDS.2861 or ERR2221373.contigs.RAST.CDS.1250 | -
Glycerophosphodiester phosphodiesterase (Glycerophosphoethanolamine) | sn-Glycero-3-phosphoethanolamine + H2O => Ethanolamine + Glycerol 3-phosphate + H+ | cytosol | 3.1.4.46 | ERR2221373.contigs.RAST.CDS.764 or ERR2221373.contigs.RAST.CDS.1302 or ERR2221373.contigs.RAST.CDS.3067 | -
Lysophospholipase L1 (2-acylglycerophosphoethanolamine, n-C14:0) | 1-Acyl-sn-glycero-3-phosphoethanolamine (n-C14:0) + H2O => sn-Glycero-3-phosphoethanolamine + H+ + tetradecanoate (n-C14:0) | cytosol | 3.1.1.5 | ERR2221373.contigs.RAST.CDS.1250 or ERR2221373.contigs.RAST.CDS.3073 or ERR2221373.contigs.RAST.CDS.2861 | -
Lysophospholipase L1 (2-acylglycerophosphoethanolamine, n-C14:1) | 1-Acyl-sn-glycero-3-phosphoethanolamine (n-C14:1) + H2O => sn-Glycero-3-phosphoethanolamine + H+ + tetradecenoate (n-C14:1) | cytosol | 3.1.1.5 | ERR2221373.contigs.RAST.CDS.2861 or ERR2221373.contigs.RAST.CDS.3073 or ERR2221373.contigs.RAST.CDS.1250 | -
Lysophospholipase L1 (2-acylglycerophosphoethanolamine, n-C16:0) | 1-Acyl-sn-glycero-3-phosphoethanolamine (n-C16:0) + H2O => sn-Glycero-3-phosphoethanolamine + H+ + Hexadecanoate (n-C16:0) | cytosol | 3.1.1.5 | ERR2221373.contigs.RAST.CDS.1250 or ERR2221373.contigs.RAST.CDS.2861 or ERR2221373.contigs.RAST.CDS.3073 | -
Lysophospholipase L1 (2-acylglycerophosphoethanolamine, n-C16:1) | 1-Acyl-sn-glycero-3-phosphoethanolamine (n-C16:1) + H2O => sn-Glycero-3-phosphoethanolamine + H+ + Hexadecenoate (n-C16:1) | cytosol | 3.1.1.5 | ERR2221373.contigs.RAST.CDS.1250 or ERR2221373.contigs.RAST.CDS.3073 or ERR2221373.contigs.RAST.CDS.2861 | -
Lysophospholipase L1 (2-acylglycerophosphoethanolamine, n-C18:0) | 1-Acyl-sn-glycero-3-phosphoethanolamine (n-C18:0) + H2O => sn-Glycero-3-phosphoethanolamine + H+ + octadecanoate (n-C18:0) | cytosol | 3.1.1.5 | ERR2221373.contigs.RAST.CDS.2861 or ERR2221373.contigs.RAST.CDS.3073 or ERR2221373.contigs.RAST.CDS.1250 | -
Lysophospholipase L1 (2-acylglycerophosphoethanolamine, n-C18:1) | 1-Acyl-sn-glycero-3-phosphoethanolamine (n-C18:1) + H2O => sn-Glycero-3-phosphoethanolamine + H+ + octadecenoate (n-C18:1) | cytosol | 3.1.1.5 | ERR2221373.contigs.RAST.CDS.3073 or ERR2221373.contigs.RAST.CDS.2861 or ERR2221373.contigs.RAST.CDS.1250 | -
Lysophospholipase L1 (2-acylglycerophosphoglycerol, n-C12:0) | 1-Acyl-sn-glycero-3-phosphoglycerol (n-C12:0) + H2O => laurate + Glycerophosphoglycerol + H+ | cytosol | 3.1.1.5 | ERR2221373.contigs.RAST.CDS.3073 or ERR2221373.contigs.RAST.CDS.2861 or ERR2221373.contigs.RAST.CDS.1250 | -
Glycerophosphodiester phosphodiesterase (Glycerophosphoglycerol) | Glycerophosphoglycerol + H2O => Glycerol 3-phosphate + Glycerol + H+ | cytosol | 3.1.4.46 | ERR2221373.contigs.RAST.CDS.3067 or ERR2221373.contigs.RAST.CDS.1302 or ERR2221373.contigs.RAST.CDS.764 | -
Lysophospholipase L1 (2-acylglycerophosphoglycerol, n-C14:0) | 1-Acyl-sn-glycero-3-phosphoglycerol (n-C14:0) + H2O => Glycerophosphoglycerol + H+ + tetradecanoate (n-C14:0) | cytosol | 3.1.1.5 | ERR2221373.contigs.RAST.CDS.3073 or ERR2221373.contigs.RAST.CDS.2861 or ERR2221373.contigs.RAST.CDS.1250 | -
Lysophospholipase L1 (2-acylglycerophosphoglycerol, n-C14:1) | 1-Acyl-sn-glycero-3-phosphoglycerol (n-C14:1) + H2O => Glycerophosphoglycerol + H+ + tetradecenoate (n-C14:1) | cytosol | 3.1.1.5 | ERR2221373.contigs.RAST.CDS.1250 or ERR2221373.contigs.RAST.CDS.3073 or ERR2221373.contigs.RAST.CDS.2861 | -
Lysophospholipase L1 (2-acylglycerophosphoglycerol, n-C16:0) | 1-Acyl-sn-glycero-3-phosphoglycerol (n-C16:0) + H2O => Glycerophosphoglycerol + H+ + Hexadecanoate (n-C16:0) | cytosol | 3.1.1.5 | ERR2221373.contigs.RAST.CDS.1250 or ERR2221373.contigs.RAST.CDS.3073 or ERR2221373.contigs.RAST.CDS.2861 | -
Lysophospholipase L1 (2-acylglycerophosphoglycerol, n-C16:1) | 1-Acyl-sn-glycero-3-phosphoglycerol (n-C16:1) + H2O => Glycerophosphoglycerol + H+ + Hexadecenoate (n-C16:1) | cytosol | 3.1.1.5 | ERR2221373.contigs.RAST.CDS.2861 or ERR2221373.contigs.RAST.CDS.3073 or ERR2221373.contigs.RAST.CDS.1250 | -
Lysophospholipase L1 (2-acylglycerophosphoglycerol, n-C18:0) | 1-Acyl-sn-glycero-3-phosphoglycerol (n-C18:0) + H2O => Glycerophosphoglycerol + H+ + octadecanoate (n-C18:0) | cytosol | 3.1.1.5 | ERR2221373.contigs.RAST.CDS.3073 or ERR2221373.contigs.RAST.CDS.2861 or ERR2221373.contigs.RAST.CDS.1250 | -
Lysophospholipase L1 (2-acylglycerophosphoglycerol, n-C18:1) | 1-Acyl-sn-glycero-3-phosphoglycerol (n-C18:1) + H2O => Glycerophosphoglycerol + H+ + octadecenoate (n-C18:1) | cytosol | 3.1.1.5 | ERR2221373.contigs.RAST.CDS.3073 or ERR2221373.contigs.RAST.CDS.2861 or ERR2221373.contigs.RAST.CDS.1250 | -
Lysophospholipase L2 (2-acylglycerophosphotidate, n-C12:0) | 2-dodecanoyl-sn-glycerol 3-phosphate + H2O => laurate + Glycerol 3-phosphate + 2 H+ | cytosol | 3.1.1.5 | ERR2221373.contigs.RAST.CDS.1250 or ERR2221373.contigs.RAST.CDS.2861 or ERR2221373.contigs.RAST.CDS.3073 | -
Lysophospholipase L2 (2-acylglycerophosphotidate, n-C14:0) | 2-tetradecanoyl-sn-glycerol 3-phosphate + H2O => Glycerol 3-phosphate + 2 H+ + tetradecanoate (n-C14:0) | cytosol | 3.1.1.5 | ERR2221373.contigs.RAST.CDS.3073 or ERR2221373.contigs.RAST.CDS.2861 or ERR2221373.contigs.RAST.CDS.1250 | -
Lysophospholipase L2 (2-acylglycerophosphotidate, n-C14:1) | 2-tetradec-7-enoyl-sn-glycerol 3-phosphate + H2O => Glycerol 3-phosphate + 2 H+ + tetradecenoate (n-C14:1) | cytosol | 3.1.1.5 | ERR2221373.contigs.RAST.CDS.3073 or ERR2221373.contigs.RAST.CDS.2861 or ERR2221373.contigs.RAST.CDS.1250 | -
Lysophospholipase L2 (2-acylglycerophosphotidate, n-C16:0) | 2-hexadecanoyl-sn-glycerol 3-phosphate + H2O => Glycerol 3-phosphate + 2 H+ + Hexadecanoate (n-C16:0) | cytosol | 3.1.1.5 | ERR2221373.contigs.RAST.CDS.1250 or ERR2221373.contigs.RAST.CDS.3073 or ERR2221373.contigs.RAST.CDS.2861 | -
Lysophospholipase L2 (2-acylglycerophosphotidate, n-C16:1) | 2-hexadec-9-enoyl-sn-glycerol 3-phosphate + H2O => Glycerol 3-phosphate + 2 H+ + Hexadecenoate (n-C16:1) | cytosol | 3.1.1.5 | ERR2221373.contigs.RAST.CDS.1250 or ERR2221373.contigs.RAST.CDS.3073 or ERR2221373.contigs.RAST.CDS.2861 | -
Lysophospholipase L2 (2-acylglycerophosphotidate, n-C18:0) | 2-octadecanoyl-sn-glycerol 3-phosphate + H2O => Glycerol 3-phosphate + 2 H+ + octadecanoate (n-C18:0) | cytosol | 3.1.1.5 | ERR2221373.contigs.RAST.CDS.1250 or ERR2221373.contigs.RAST.CDS.2861 or ERR2221373.contigs.RAST.CDS.3073 | -
Lysophospholipase L2 (2-acylglycerophosphotidate, n-C18:1) | 2-octadec-11-enoyl-sn-glycerol 3-phosphate + H2O => Glycerol 3-phosphate + 2 H+ + octadecenoate (n-C18:1) | cytosol | 3.1.1.5 | ERR2221373.contigs.RAST.CDS.3073 or ERR2221373.contigs.RAST.CDS.2861 or ERR2221373.contigs.RAST.CDS.1250 | -
Lysophospholipase L2 (2-acylglycerophosphoethanolamine, n-C12:0) | 2-Acyl-sn-glycero-3-phosphoethanolamine (n-C12:0) + H2O => laurate + sn-Glycero-3-phosphoethanolamine + H+ | cytosol | 3.1.1.5 | ERR2221373.contigs.RAST.CDS.1250 or ERR2221373.contigs.RAST.CDS.2861 or ERR2221373.contigs.RAST.CDS.3073 | -
Lysophospholipase L2 (2-acylglycerophosphoethanolamine, n-C14:0) | 2-Acyl-sn-glycero-3-phosphoethanolamine (n-C14:0) + H2O => sn-Glycero-3-phosphoethanolamine + H+ + tetradecanoate (n-C14:0) | cytosol | 3.1.1.5 | ERR2221373.contigs.RAST.CDS.1250 or ERR2221373.contigs.RAST.CDS.3073 or ERR2221373.contigs.RAST.CDS.2861 | -
Lysophospholipase L2 (2-acylglycerophosphoethanolamine, n-C14:1) | 2-Acyl-sn-glycero-3-phosphoethanolamine (n-C14:1) + H2O => sn-Glycero-3-phosphoethanolamine + H+ + tetradecenoate (n-C14:1) | cytosol | 3.1.1.5 | ERR2221373.contigs.RAST.CDS.3073 or ERR2221373.contigs.RAST.CDS.2861 or ERR2221373.contigs.RAST.CDS.1250 | -
Lysophospholipase L2 (2-acylglycerophosphoethanolamine, n-C16:0) | 2-Acyl-sn-glycero-3-phosphoethanolamine (n-C16:0) + H2O => sn-Glycero-3-phosphoethanolamine + H+ + Hexadecanoate (n-C16:0) | cytosol | 3.1.1.5 | ERR2221373.contigs.RAST.CDS.2861 or ERR2221373.contigs.RAST.CDS.3073 or ERR2221373.contigs.RAST.CDS.1250 | -
Lysophospholipase L2 (2-acylglycerophosphoethanolamine, n-C16:1) | 2-Acyl-sn-glycero-3-phosphoethanolamine (n-C16:1) + H2O => sn-Glycero-3-phosphoethanolamine + H+ + Hexadecenoate (n-C16:1) | cytosol | 3.1.1.5 | ERR2221373.contigs.RAST.CDS.2861 or ERR2221373.contigs.RAST.CDS.3073 or ERR2221373.contigs.RAST.CDS.1250 | -
Lysophospholipase L2 (2-acylglycerophosphoethanolamine, n-C18:0) | 2-Acyl-sn-glycero-3-phosphoethanolamine (n-C18:0) + H2O => sn-Glycero-3-phosphoethanolamine + H+ + octadecanoate (n-C18:0) | cytosol | 3.1.1.5 | ERR2221373.contigs.RAST.CDS.1250 or ERR2221373.contigs.RAST.CDS.3073 or ERR2221373.contigs.RAST.CDS.2861 | -
Lysophospholipase L2 (2-acylglycerophosphoethanolamine, n-C18:1) | 2-Acyl-sn-glycero-3-phosphoethanolamine (n-C18:1) + H2O => sn-Glycero-3-phosphoethanolamine + H+ + octadecenoate (n-C18:1) | cytosol | 3.1.1.5 | ERR2221373.contigs.RAST.CDS.1250 or ERR2221373.contigs.RAST.CDS.3073 or ERR2221373.contigs.RAST.CDS.2861 | -
Lysophospholipase L2 (2-acylglycerophosphoglycerol, n-C12:0) | 2-Acyl-sn-glycero-3-phosphoglycerol (n-C12:0) + H2O => laurate + Glycerophosphoglycerol + H+ | cytosol | 3.1.1.5 | ERR2221373.contigs.RAST.CDS.1250 or ERR2221373.contigs.RAST.CDS.3073 or ERR2221373.contigs.RAST.CDS.2861 | -
Lysophospholipase L2 (2-acylglycerophosphoglycerol, n-C14:0) | 2-Acyl-sn-glycero-3-phosphoglycerol (n-C14:0) + H2O => Glycerophosphoglycerol + H+ + tetradecanoate (n-C14:0) | cytosol | 3.1.1.5 | ERR2221373.contigs.RAST.CDS.1250 or ERR2221373.contigs.RAST.CDS.3073 or ERR2221373.contigs.RAST.CDS.2861 | -
Lysophospholipase L2 (2-acylglycerophosphoglycerol, n-C14:1) | 2-Acyl-sn-glycero-3-phosphoglycerol (n-C14:1) + H2O => Glycerophosphoglycerol + H+ + tetradecenoate (n-C14:1) | cytosol | 3.1.1.5 | ERR2221373.contigs.RAST.CDS.1250 or ERR2221373.contigs.RAST.CDS.3073 or ERR2221373.contigs.RAST.CDS.2861 | -
Lysophospholipase L2 (2-acylglycerophosphoglycerol, n-C16:0) | 2-Acyl-sn-glycero-3-phosphoglycerol (n-C16:0) + H2O => Glycerophosphoglycerol + H+ + Hexadecanoate (n-C16:0) | cytosol | 3.1.1.5 | ERR2221373.contigs.RAST.CDS.3073 or ERR2221373.contigs.RAST.CDS.2861 or ERR2221373.contigs.RAST.CDS.1250 | -
Lysophospholipase L2 (2-acylglycerophosphoglycerol, n-C16:1) | 2-Acyl-sn-glycero-3-phosphoglycerol (n-C16:1) + H2O => Glycerophosphoglycerol + H+ + Hexadecenoate (n-C16:1) | cytosol | 3.1.1.5 | ERR2221373.contigs.RAST.CDS.2861 or ERR2221373.contigs.RAST.CDS.3073 or ERR2221373.contigs.RAST.CDS.1250 | -
Lysophospholipase L2 (2-acylglycerophosphoglycerol, n-C18:0) | 2-Acyl-sn-glycero-3-phosphoglycerol (n-C18:0) + H2O => Glycerophosphoglycerol + H+ + octadecanoate (n-C18:0) | cytosol | 3.1.1.5 | ERR2221373.contigs.RAST.CDS.2861 or ERR2221373.contigs.RAST.CDS.3073 or ERR2221373.contigs.RAST.CDS.1250 | -
Lysophospholipase L2 (2-acylglycerophosphoglycerol, n-C18:1) | 2-Acyl-sn-glycero-3-phosphoglycerol (n-C18:1) + H2O => Glycerophosphoglycerol + H+ + octadecenoate (n-C18:1) | cytosol | 3.1.1.5 | ERR2221373.contigs.RAST.CDS.2861 or ERR2221373.contigs.RAST.CDS.3073 or ERR2221373.contigs.RAST.CDS.1250 | -